Pathway: Glycosaminoglycan biosynthesis - keratan sulfate - Eleginops maclovinus (Patagonian blennie)
KEGG pathway emac00533
Organism: Eleginops maclovinus (Patagonian blennie) (Eukaryotes > Animals > Fishes > other Teleostei)
Projected from a reference pathway through KEGG orthologs, so not all of it need apply to this organism.
Class: Metabolism > Glycan biosynthesis and metabolism

Genes:
- fut8b (134876443): alpha-(1,6)-fucosyltransferase [K00717; EC 2.4.1.68]
- b3gnt2b (134858736): N-acetyllactosaminide beta-1,3-N-acetylglucosaminyltransferase 2 [K00741; EC 2.4.1.149]
- si:dkey-160o24.3 (134860035): N-acetyllactosaminide beta-1,3-N-acetylglucosaminyltransferase 2 [K00741; EC 2.4.1.149]
- b3gnt2a (134864040): N-acetyllactosaminide beta-1,3-N-acetylglucosaminyltransferase 2a [K00741; EC 2.4.1.149]
- si:dkey-175m17.6 (134868623): N-acetyllactosaminide beta-1,3-N-acetylglucosaminyltransferase 2 [K00741; EC 2.4.1.149]
- 134874981: CMP-N-acetylneuraminate-beta-galactosamide- alpha-2,3-sialyltransferase 1-like [K00780; EC 2.4.3.2, 2.4.3.4]
- st3gal3b (134865738): ST3 beta-galactoside alpha-2,3-sialyltransferase 3b isoform X1 [K00781; EC 2.4.3.6]
- st3gal3a (134869781): ST3 beta-galactoside alpha-2,3-sialyltransferase 3a [K00781; EC 2.4.3.6]
- chst1 (134862636): carbohydrate sulfotransferase 1 [K01022; EC 2.8.2.21]
- si:ch73-62b13.1 (134882790): carbohydrate sulfotransferase 1-like isoform X1 [K01022; EC 2.8.2.21]
- st3gal2 (134880224): CMP-N-acetylneuraminate-beta-galactosamide- alpha-2,3-sialyltransferase 2 [K03368; EC 2.4.3.2, 2.4.3.4]
- chst2b (134858079): carbohydrate 6-sulfotransferase 2 [K04745; EC 2.8.2.-]
- 134860107: LOW QUALITY PROTEIN: beta-1,4-galactosyltransferase 1-like [K07966; EC 2.4.1.22, 2.4.1.90, 2.4.1.38, 2.4.1.-]
- b4galt1l (134860197): LOW QUALITY PROTEIN: beta-1,4-galactosyltransferase 1 [K07966; EC 2.4.1.22, 2.4.1.90, 2.4.1.38, 2.4.1.-]
- 134884012: beta-1,4-galactosyltransferase 1-like [K07966; EC 2.4.1.22, 2.4.1.90, 2.4.1.38, 2.4.1.-]
- b4galt2 (134866244): beta-1,4-galactosyltransferase 2 [K07967; EC 2.4.1.22, 2.4.1.90, 2.4.1.38, 2.4.1.-]
- si:dkey-199f5.8 (134861507): beta-1,4-galactosyltransferase 3 [K07968; EC 2.4.1.90, 2.4.1.38, 2.4.1.-]
- b4galt3 (134870541): beta-1,4-galactosyltransferase 3 [K07968; EC 2.4.1.90, 2.4.1.38, 2.4.1.-]
- b4galt4 (134871943): beta-1,4-galactosyltransferase 4 [K07969; EC 2.4.1.90, 2.4.1.275, 2.4.1.-]
- b3gnt7l (134863600): beta-1,3-N-acetylglucosaminyltransferase 7 [K09664; EC 2.4.1.-]
- b3gnt7 (134870214): beta-1,3-N-acetylglucosaminyltransferase 7 [K09664; EC 2.4.1.-]
- chst6 (134880278): carbohydrate 6-sulfotransferase 6 [K09671; EC 2.8.2.-]
